MapMan bin: Protein modification > acetylation > NatA N-terminal acetylase complex
Species: Phyllostachys edulis
Database: MapMan bin assignment (PLAZA 5.0)
Identifier: 18.2.1
Parent bin: Protein modification > acetylation
Child terms with annotated genes: Protein modification > acetylation > NatA N-terminal acetylase complex > catalytic component NAA10 (2); Protein modification > acetylation > NatA N-terminal acetylase complex > auxiliary component NAA15 (5)

Protein modification > acetylation > NatA N-terminal acetylase complex > catalytic component NAA10 (2):
PH02Gene19883, PH02Gene24031

Protein modification > acetylation > NatA N-terminal acetylase complex > auxiliary component NAA15 (5):
PH02Gene09179, PH02Gene19987, PH02Gene26944, PH02Gene26945, PH02Gene40791
